Organism: Plasmodiophora brassicae. Proteins placed by automatic annotation (unreviewed entries).

Sub-pathway: 4-aminobenzoate from chorismate
Step 1 of 2: aminodeoxychorismate synthase (EC 2.6.1.85). Genes: PBRA_008232 (A0A0G4J009)
  chorismate + L-glutamine = 4-amino-4-deoxychorismate + L-glutamate [RHEA:11672]

Sub-pathway: 7,8-dihydrofolate from 2-amino-4-hydroxy-6-hydroxymethyl-7,8-dihydropteridine diphosphate and 4-aminobenzoate
Step 1 of 2: dihydropteroate synthase (EC 2.5.1.15); 2-amino-4-hydroxy-6-hydroxymethyldihydropteridine diphosphokinase (EC 2.7.6.3). Genes: PBRA_007097 (A0A0G4IUG0)
  (7,8-dihydropterin-6-yl)methyl diphosphate + 4-aminobenzoate = 7,8-dihydropteroate + diphosphate [RHEA:19949]
  6-hydroxymethyl-7,8-dihydropterin + ATP = (7,8-dihydropterin-6-yl)methyl diphosphate + AMP + H(+) [RHEA:11412]

Sub-pathway: 5,6,7,8-tetrahydrofolate from 7,8-dihydrofolate
Step 1 of 1: dihydrofolate reductase (EC 1.5.1.3); thymidylate synthase (EC 2.1.1.45). Genes: PBRA_002943 (A0A0G4J6H0)
  (6S)-5,6,7,8-tetrahydrofolate + NADP(+) = 7,8-dihydrofolate + NADPH + H(+) [RHEA:15009]
  dUMP + (6R)-5,10-methylene-5,6,7,8-tetrahydrofolate = 7,8-dihydrofolate + dTMP [RHEA:12104]

Pathway: tetrahydrofolate biosynthesis (cofactor biosynthesis) in Plasmodiophora brassicae.
